L-valine degradation in Rhodoblastus sphagnicola

Class: Amino-acid degradation. Proteins placed by automatic annotation (unreviewed entries).

Member: 3-hydroxyisobutyrate dehydrogenase (EC 1.1.1.31). Genes: CCR94_01665 (A0A2S6NFQ7)
  3-hydroxy-2-methylpropanoate + NAD(+) = 2-methyl-3-oxopropanoate + NADH + H(+) [RHEA:17681]
